ZNRF4: predicted functional interactions
Reactome functional interaction network. Organism: Homo sapiens.

- ZNRF4 has a predicted functional interaction (classifier score) with RNF139 (0.92).